Propanoate degradation in Legionella worsleiensis

Class: Organic acid metabolism. Proteins placed by automatic annotation (unreviewed entries).

Member: methylisocitrate lyase (EC 4.1.3.30). Genes: prpB (Lwor_0656, A0A0W1AJM9)
  (2S,3R)-3-hydroxybutane-1,2,3-tricarboxylate = pyruvate + succinate [RHEA:16809]
Member: 2-methylcitrate dehydratase (EC 4.2.1.79). Genes: prpD (Lwor_0654, A0A0W1AJ54)
  (2S,3S)-2-methylcitrate = 2-methyl-cis-aconitate + H2O [RHEA:17725]
